Organism: Lotus japonicus
Source: MapMan bin assignment (MapMan store resource 543)

Genes assigned to this bin (1):
- lotjagi3g1v0514800

MapMan bin: Cellular respiration > oxidative phosphorylation > NADH dehydrogenase complex > non-core modules > beta subcomplex > component NDUFB9/B22
Identifier: 2.4.1.4.2.8
Parent bin: Cellular respiration > oxidative phosphorylation > NADH dehydrogenase complex > non-core modules > beta subcomplex
